Folate Metabolism in Moraxella osloensis CCUG 350
Subsystem of EMBL GEMs Moraxella osloensis CCUG 350, a genome-scale metabolic model of Moraxella osloensis CCUG 350. It holds 9 reactions and 11 genes.
The model file names no subsystems; reactions are grouped by the subsystem or pathway that their identifiers have in BiGG, VMH, KEGG or MetaCyc, so a group may be only a fragment of its pathway.

reaction | equation | compartment | EC | gene rule | PMID
GCALDD: Glycolaldehyde dehydrogenase | Glycolaldehyde + H2O + NAD+ => Glycolate + 2 H+ + NADH | cytosol | 1.2.1.21 | AXE82_RS11570 [WP_062335176_1] | -
FOMETRi: Aminomethyltransferase | 5-Formyltetrahydrofolate + H+ => H2O + 5,10-Methenyltetrahydrofolate | cytosol | 2.1.2.10 | AXE82_RS03625 [WP_062331547_1] | -
MTHFC: Methenyltetrahydrofolate cyclohydrolase | H2O + 5,10-Methenyltetrahydrofolate <=> 10-Formyltetrahydrofolate + H+ | cytosol | 3.5.4.9 | folD [WP_036589930_1] | -
FTHFD: Formyltetrahydrofolate deformylase | 10-Formyltetrahydrofolate + H2O => Formate + H+ + 5,6,7,8-Tetrahydrofolate | cytosol | 3.5.1.10 | purU [WP_062331268_1] | -
GLYCL: Glycine Cleavage System | Glycine + NAD+ + 5,6,7,8-Tetrahydrofolate => CO2 + 5,10-Methylenetetrahydrofolate + NADH + Ammonium | cytosol | 2.1.2.10 | gcvH [WP_062331319_1] and gcvP [WP_062331325_1] and lpdA [WP_062332370_1] and gcvT [WP_062334729_1] | -
MTHFD: Methylenetetrahydrofolate dehydrogenase (NADP) | 5,10-Methylenetetrahydrofolate + NADP+ <=> 5,10-Methenyltetrahydrofolate + NADPH | cytosol | 1.5.1.5 | folD [WP_036589930_1] | -
THFAT: Tetrahydrofolate aminomethyltransferase | H2O + 5,10-Methenyltetrahydrofolate => 5-Formyltetrahydrofolate + H+ | cytosol | 2.1.2.10 | glyA [WP_062332503_1] | -
MTHFD2i: Methylenetetrahydrofolate dehydrogenase  NAD | 5,10-Methylenetetrahydrofolate + NAD+ => 5,10-Methenyltetrahydrofolate + NADH | cytosol | 1.5.1.15 | AXE82_RS02000 [WP_062330776_1] | -
MTHFR3: 5 10 methylenetetrahydrofolatereductase  NADPH | 2 H+ + 5,10-Methylenetetrahydrofolate + NADPH => 5-Methyltetrahydrofolate + NADP+ | cytosol | 1.5.1.20 | WP_062334613.1 | -